GDP-L-fucose biosynthesis via de novo pathway in Nomascus leucogenys

Class: Nucleotide-sugar biosynthesis. Proteins placed by automatic annotation (unreviewed entries).

Sub-pathway: GDP-L-fucose from GDP-alpha-D-mannose
Step 1 of 2: GDP-mannose 4,6-dehydratase (EC 4.2.1.47). Genes: GMDS (G1RJ13)
  GDP-alpha-D-mannose = GDP-4-dehydro-alpha-D-rhamnose + H2O [RHEA:23820]
Step 2 of 2: GDP-L-fucose synthase (EC 1.1.1.271). Genes: GFUS (G1QNJ8)
  GDP-beta-L-fucose + NADP(+) = GDP-4-dehydro-alpha-D-rhamnose + NADPH + H(+) [RHEA:18885]
